A pathway in Equus caballus.

Interactions:
- NFKB1 {Ub} => NFKB1 (stimulated by TRAF3:orf3a complex)
- TRAF3:orf3a complex -> NFKB1 {Ub}
- TRAF3:orf3a complex -> PYCARD {Ub}
- CASP1 => CASP1 (stimulated by TRAF3:orf3a complex)
- RELA:NFKB1 complex drives transcription or translation of pro-IL1B RNA [nucleus]
- pro-IL1B RNA [nucleus] -> pro-IL1B
- pro-IL1B => IL1B (catalysed by CASP1)
- IL1B -> [Cytokine storm]
- Chloroquine -| pro-IL1B RNA [nucleus]

Genes and proteins (8): TRAF3, NLRP3, RELA, NFKB1, IL1B, pro-IL1B, PYCARD, CASP1

Metabolites: Chloroquine

Pathway name: Activation of NLRP3 inflammasome by SARS-CoV-2
Organism: Equus caballus. WikiPathways WP4876.
This pathway was inferred from Homo sapiens pathway WP4876.gpml (WP4876_r140856) with a 91.0% conversion rate.
Classified as: interleukin-1 signaling pathway; regulatory pathway; viral infectious disease; severe acute respiratory syndrome; COVID-19

Orf3a from SARS-CoV has been shown to bind TRAF3 and activate the NLRP3 inflammasome. The activation occurs at two points. First, by ubiquinating NF-kB (p105) to stimulate its proteolytic processing into mature NF-kB (p50), which can then go on to promote the transcription of pro-IL-1B together with RELA (p65). And second, by ubiquitinating ASC (PYCARD) in the NLRP3 inflammasome, which leads to its degradtion and the activation of caspase-1 (CASP1) that goes on to catalyze the production of mature IL-1B, leading to a cytokine storm. While Orf3a of SARS-CoV-2 only has 72.7% sequence identity with that of SARS-CoV, the TRAF3 binding motif PxQxS is 100% conserved (https://alexanderpico.github.io/SARS-CoV-2_Alignments/#Orf3a). Chloroquine, a multi-functional antiviral, decreases the production of IL-1B by affecting "the processing of primary transcripts in the nucleus, the transport of processed mRNA to the cytosol, and the degradation of mRNA." (Jang 2006)

Linked pathways: Cytokine storm
Diagram labels: Nucleus
References:
- Siu KL et al. (2019) Severe acute respiratory syndrome coronavirus ORF3a protein activates the NLRP3 inflammasome by promoting TRAF3-dependent ubiquitination of ASC. FASEB J. PMID 31034780